Organism: Bipolaris oryzae ATCC 44560. Proteins placed by automatic annotation (unreviewed entries).

Other members. Genes: COCMIDRAFT_106400 (W6YPP3), COCMIDRAFT_105290 (W6YQS1), COCMIDRAFT_39488 (W6YXY7), COCMIDRAFT_89399 (W6ZCQ0)

Pathway: oxidative phosphorylation (energy metabolism) in Bipolaris oryzae ATCC 44560.
